Organism: Allorhizobium ampelinum S4. Proteins placed by automatic annotation (unreviewed entries).

Member: phosphate acyltransferase (EC 2.3.1.274). Genes: plsX (Avi_1628, B9JV86)
  a fatty acyl-[ACP] + phosphate = an acyl phosphate + holo-[ACP] [RHEA:42292]

Pathway: phospholipid metabolism (lipid metabolism) in Allorhizobium ampelinum S4.
